Predicted complex PCDHA11-PCDHA9-PCDHB14-PCDHB2 and others
Organism: Homo sapiens
Complex Portal accession: CPX-22810

Components:
PCDHB2 (Protocadherin beta-2, UniProt Q9Y5E7)
PCDHB14 (Protocadherin beta-14, UniProt Q9Y5E9)
PCDHGB7 (Protocadherin gamma-B7, UniProt Q9Y5F8)
PCDHGB6 (Protocadherin gamma-B6, UniProt Q9Y5F9)
PCDHGB2 (Protocadherin gamma-B2, UniProt Q9Y5G2)
PCDHGA10 (Protocadherin gamma-A10, UniProt Q9Y5H3)
PCDHA9 (Protocadherin alpha-9, UniProt Q9Y5H5)
PCDHA11 (Protocadherin alpha-11, UniProt Q9Y5I1)

hu.MAP: huMAP3_09183.1
Evidence: machine learning method evidence used in automatic assertion (ECO:0008004)